Organism: Trochodendron aralioides
Source: MapMan bin assignment (PLAZA 5.0)

Genes assigned to this bin (4):
TAR157G0006, TAR369G0212, TAR633G2396, TAR636G3391

MapMan bin: Protein biosynthesis > ribosome biogenesis > large ribosomal subunit (LSU) > LSU proteome > component RPL35
Identifier: 17.1.2.1.35
Parent bin: Protein biosynthesis > ribosome biogenesis > large ribosomal subunit (LSU) > LSU proteome
